Organism: Rhodoferax ferrireducens T118 DSM 15236, genome GCF_000013605.1 (Betaproteobacteria); 12 of 12 orthologous groups of one pathway present.

- ArgA, N-acetylglutamate synthase (COG1246; EC 2.3.1.1): RFER_RS10635 (WP_011464397.1, 451 aa), RFER_RS17225 (WP_011465675.1, 152 aa)
  L-glutamate + acetyl-CoA = N-acetyl-L-glutamate + CoA + H(+)
- ArgJ, Glutamate N-acetyltransferase (ornithine transacetylase) (COG1364; EC 2.3.1.1;EC 2.3.1.35): RFER_RS14720 (WP_011465187.1, 409 aa)
  L-glutamate + acetyl-CoA = N-acetyl-L-glutamate + CoA + H(+); N(2)-acetyl-L-ornithine + L-glutamate = N-acetyl-L-glutamate + L-ornithine
- ArgB, N-acetylglutamate kinase (COG0548; EC 2.7.2.8): RFER_RS10635 (WP_011464397.1, 451 aa), RFER_RS17855 (WP_011465792.1, 296 aa)
  N-acetyl-L-glutamate + ATP = N-acetyl-L-glutamyl 5-phosphate + ADP
- ArgC, N-acetyl-gamma-glutamylphosphate reductase (COG0002; EC 1.2.1.38): RFER_RS20015 (WP_011466207.1, 311 aa)
  N-acetyl-L-glutamate 5-semialdehyde + phosphate + NADP(+) = N-acetyl-L-glutamyl 5-phosphate + NADPH + H(+)
- ArgD, Acetylornithine aminotransferase (COG0160; EC 2.6.1.11): RFER_RS02940 (WP_011462916.1, 432 aa)
  N(2)-acetyl-L-ornithine + 2-oxoglutarate = N-acetyl-L-glutamate 5-semialdehyde + L-glutamate
- ArgD, Acetylornithine aminotransferase (COG4992; EC 2.6.1.11;EC 2.6.1.17): RFER_RS10725 (WP_011464413.1, 404 aa)
  N(2)-acetyl-L-ornithine + 2-oxoglutarate = N-acetyl-L-glutamate 5-semialdehyde + L-glutamate; N-succinyl-(2S,6S)-2,6-diaminopimelate + 2-oxoglutarate = (S)-2-succinylamino-6-oxoheptanedioate + L-glutamate
- ArgE, Acetylornithine deacetylase (COG0624; EC 3.5.1.16): RFER_RS00800 (WP_011462490.1, 423 aa), RFER_RS00835 (WP_011462497.1, 594 aa), RFER_RS00840 (WP_011462498.1, 407 aa), RFER_RS02010 (WP_041791266.1, 491 aa), RFER_RS10330 (WP_011464337.1, 391 aa)
  N(2)-acetyl-L-ornithine + H2O = L-ornithine + acetate
- CarA, Carbamoylphosphate synthase small subunit (COG0505; EC 6.3.5.5): RFER_RS10130 (WP_041790530.1, 395 aa)
  hydrogencarbonate + L-glutamine + 2 ATP + H2O = carbamoyl phosphate + L-glutamate + 2 ADP + phosphate + 2 H(+)
- CarB, Carbamoylphosphate synthase large subunit (COG0458; EC 6.3.5.5): RFER_RS10140 (WP_011464299.1, 1098 aa)
  hydrogencarbonate + L-glutamine + 2 ATP + H2O = carbamoyl phosphate + L-glutamate + 2 ADP + phosphate + 2 H(+)
- ArgF, Ornithine carbamoyltransferase (COG0078; EC 2.1.3.3): RFER_RS10720 (WP_011464412.1, 302 aa)
  carbamoyl phosphate + L-ornithine = L-citrulline + phosphate + H(+)
- ArgG, Argininosuccinate synthase (COG0137; EC 6.3.4.5): RFER_RS13600 (WP_011464971.1, 447 aa)
  L-citrulline + L-aspartate + ATP = 2-(N(omega)-L-arginino)succinate + AMP + diphosphate + H(+)
- ArgH, Argininosuccinate lyase (COG0165; EC 4.3.2.1): RFER_RS08660 (WP_011464007.1, 483 aa)
  2-(N(omega)-L-arginino)succinate = fumarate + L-arginine

Pathway or system: Arginine biosynthesis.
